Organism: Xenorhabdus khoisanae. Proteins placed by automatic annotation (unreviewed entries).

Sub-pathway: UDP-alpha-D-glucuronate from UDP-alpha-D-glucose
Step 1 of 1: UDP-glucose 6-dehydrogenase (EC 1.1.1.22). Genes: AB204_18595 (A0A0J5FN11), AB204_04195 (A0A0J5FVX3)
  UDP-alpha-D-glucose + 2 NAD(+) + H2O = UDP-alpha-D-glucuronate + 2 NADH + 3 H(+) [RHEA:23596]

Pathway: UDP-alpha-D-glucuronate biosynthesis (nucleotide-sugar biosynthesis) in Xenorhabdus khoisanae.
